Organism: Palleronia pelagia. Proteins placed by automatic annotation (unreviewed entries).

Member: phosphatidylglycerol--prolipoprotein diacylglyceryl transferase (EC 2.5.1.145). Genes: lgt (SAMN04488011_106251, A0A1H8JL28)
  L-cysteinyl-[prolipoprotein] + a 1,2-diacyl-sn-glycero-3-phospho-(1'-sn-glycerol) = an S-1,2-diacyl-sn-glyceryl-L-cysteinyl-[prolipoprotein] + sn-glycerol 1-phosphate + H(+) [RHEA:56712]

Pathway: lipoprotein biosynthesis (diacylglyceryl transfer) (protein modification) in Palleronia pelagia.
